# Lipid metabolism > fatty acid metabolism > fatty acid degradation > glyoxylate cycle > isocitrate lyase

Organism: Physcomitrium patens
Source: MapMan bin assignment (MapMan store resource 542)

Genes assigned to this bin (2):
- pp3c7_2440v3.1
- pp3c7_2470v3.1

Identifier: 5.1.9.6.3
Parent bin: Lipid metabolism > fatty acid metabolism > fatty acid degradation > glyoxylate cycle
